UMP biosynthesis via salvage pathway in Knoellia locipacati

Class: Pyrimidine metabolism. Proteins placed by automatic annotation (unreviewed entries).

Sub-pathway: UMP from uracil
Step 1 of 1: uracil phosphoribosyltransferase (EC 2.4.2.9). Genes: upp (KLO01_17240, A0A512T0C8)
  UMP + diphosphate = 5-phospho-alpha-D-ribose 1-diphosphate + uracil [RHEA:13017]
